Organism: Brassica napus
Source: MapMan bin assignment (PLAZA 5.0)

Genes assigned to this bin (2):
- A05p16770
- C06p16880

MapMan bin: RNA processing > organelle machinery > RNA modification > C-to-U RNA editing > PPR-type RNA editing factor activities > RNA editing factor (MEF11)
Identifier: 16.11.3.3.4.9
Parent bin: RNA processing > organelle machinery > RNA modification > C-to-U RNA editing > PPR-type RNA editing factor activities
